# Glycosylphosphatidylinositol (GPI)-anchor biosynthesis - Saimiri boliviensis boliviensis (Bolivian squirrel monkey)
KEGG pathway sbq00563
Organism: Saimiri boliviensis boliviensis (Bolivian squirrel monkey) (Eukaryotes > Animals > Mammals > Primates)
Derived from the reference map by orthology, which does not show that the pathway is active here.
Class: Metabolism > Glycan biosynthesis and metabolism

GPI-anchor biosynthesis, core oligosaccharide (module M00065, complete in this genome)
1. 1-Phosphatidyl-D-myo-inositol => (GlcNAc)1 (Ino-P)1. UDP-N-acetyl-D-glucosamine + 1-Phosphatidyl-D-myo-inositol <=> UDP + G00143 (R05916, EC 2.4.1.198). Catalysed by phosphatidylinositol N-acetylglucosaminyltransferase subunit A: PIGA (101043253); phosphatidylinositol N-acetylglucosaminyltransferase subunit H: PIGH (101035654); phosphatidylinositol N-acetylglucosaminyltransferase subunit C: PIGC (101037558); phosphatidylinositol N-acetylglucosaminyltransferase subunit Q: PIGQ (101051391); phosphatidylinositol N-acetylglucosaminyltransferase subunit P: PIGP (101051923); dolichol phosphate-mannose biosynthesis regulatory protein: DPM2 (101039026); phosphatidylinositol N-acetylglucosaminyltransferase subunit Y: PIGY (104650724).
2. (GlcNAc)1 (Ino-P)1 => (GlcN)1 (Ino-P)1. G00143 + H2O <=> G00144 + Acetate (R05917, EC 3.5.1.89). Catalysed by N-acetylglucosaminylphosphatidylinositol deacetylase: PIGL (101046118).
3. (GlcN)1 (Ino-P)1 => (GlcN)1 (Ino(acyl)-P)1. G00144 + Palmitoyl-CoA <=> G00145 + CoA (R05918, EC 2.3.-.-). Catalysed by glucosaminylphosphatidylinositol acyltransferase: PIGW (101034111).
4. (GlcN)1 (Ino(acyl)-P)1 => (GlcN)1 (Ino(acyl)-P)1 (Man)1. Dolichyl phosphate D-mannose + G00145 <=> Dolichyl phosphate + G00146 (R05919, EC 2.4.1.-). Catalysed by GPI mannosyltransferase 1 subunit M: PIGM (101030786); GPI mannosyltransferase 1 subunit X: PIGX (101034199).
5. (GlcN)1 (Ino(acyl)-P)1 (Man)1 <=> (GlcN)1 (Ino(acyl)-P)1 (Man)2. G00146 + Dolichyl phosphate D-mannose <=> G13128 + Dolichyl phosphate (R12350, EC 2.4.1.-). Catalysed by GPI mannosyltransferase 2: PIGV (101037423).
6. (GlcN)1 (Ino(acyl)-P)1 (Man)2 <=> (GlcN)1 (Ino(acyl)-P)1 (Man)2 (EtN)1 (P)1. G13128 + Phosphatidylethanolamine <=> G00148 + 1,2-Diacyl-sn-glycerol (R12351, EC 2.7.-.-). Catalysed by GPI ethanolamine phosphate transferase 1: PIGN (101041948).
7. (GlcN)1 (Ino(acyl)-P)1 (Man)2 (EtN)1 (P)1 => (GlcN)1 (Ino(acyl)-P)1 (Man)3 (EtN)1 (P)1. Dolichyl phosphate D-mannose + G00148 <=> Dolichyl phosphate + G00149 (R05922, EC 2.4.1.-). Catalysed by GPI mannosyltransferase 3: PIGB (101053886).
8. (GlcN)1 (Ino(acyl)-P)1 (Man)3 (EtN)1 (P)1 => (GlcN)1 (Ino(acyl)-P)1 (Man)3 (EtN)2 (P)2. Phosphatidylethanolamine + G00149 <=> 1,2-Diacyl-sn-glycerol + G13044 (R08107, EC 2.7.-.-). Catalysed by GPI ethanolamine phosphate transferase 2/3 subunit F: PIGF (101051270); GPI ethanolamine phosphate transferase 3 subunit O: PIGO (101031661).
9. (GlcN)1 (Ino(acyl)-P)1 (Man)3 (EtN)2 (P)2 => (GlcN)1 (Ino(acyl)-P)1 (Man)3 (EtN)3 (P)3. Phosphatidylethanolamine + G13044 <=> 1,2-Diacyl-sn-glycerol + G13152 (R12702, EC 2.7.-.-). Catalysed by GPI ethanolamine phosphate transferase 2/3 subunit F: PIGF; ethanolamine phosphate transferase 2 subunit G: PIGG (101040911).

GPI-anchor remodeling (module M00983, complete in this genome)
1. C22970 => C22971. C22970 + H2O <=> C22971 + Hexadecanoic acid (R13398, EC 3.-.-.-). Catalysed by GPI inositol-deacylase: PGAP1 (101043843).
2. C22971 => C22963. C22971 + H2O <=> C22963 + Ethanolamine phosphate (R13399, EC 3.1.-.-). Catalysed by ethanolamine phosphate phosphodiesterase: MPPE1 (101051037).
3. C22963 => C22964. C22963 + H2O <=> C22964 + Unsaturated fatty acid (R13394, EC 3.1.1.-). Catalysed by post-GPI attachment to proteins factor 3: PGAP3 (101044045).
4. C22964 => C22965. C22964 + Stearoyl-CoA <=> C22965 + CoA (R13396, EC 2.3.1.-). Catalysed by post-GPI attachment to proteins factor 2: 101049122.

Further reactions
- (GlcN)1 (Ino-P)1 => 6-(alpha-D-glucosaminyl)-1D-myo-inositol. G00144 + H2O <=> 6-(alpha-D-glucosaminyl)-1D-myo-inositol + Phosphatidate (R06623, EC 3.1.4.50). Catalysed by glycosylphosphatidylinositol phospholipase D: GPLD1 (101035773).
- Dolichyl phosphate D-mannose + (GlcN)1 (Ino(acyl)-P)1 (Man)3 (EtN)1 (P)1 => (GlcN)1 (Ino(acyl)-P)1 (Man)4 (EtN)1 (P)1. Dolichyl phosphate D-mannose + G00149 <=> Dolichyl phosphate + G00140 (R07129, EC 2.4.1.-). Catalysed by GPI mannosyltransferase 4: PIGZ (101034198).
- (GlcN)1 (Ino(acyl)-P)1 (Man)4 (EtN)1 (P)1 + Phosphatidylethanolamine => (GlcN)1 (Ino(acyl)-P)1 (Man)4 (EtN)2 (P)2. Phosphatidylethanolamine + G00140 <=> 1,2-Diacyl-sn-glycerol + G00141 (R05923, EC 2.7.-.-). Catalysed by GPI ethanolamine phosphate transferase 2/3 subunit F: PIGF; GPI ethanolamine phosphate transferase 3 subunit O: PIGO.
- (GlcN)1 (Ino(acyl)-P)1 (Man)4 (EtN)2 (P)2 + Phosphatidylethanolamine => (GlcN)1 (Ino(acyl)-P)1 (Man)4 (EtN)3 (P)3. Phosphatidylethanolamine + G00141 <=> 1,2-Diacyl-sn-glycerol + G00151 (R05924, EC 2.7.-.-). Catalysed by GPI ethanolamine phosphate transferase 2/3 subunit F: PIGF; ethanolamine phosphate transferase 2 subunit G: PIGG.
- C22972 => Hexadecanoic acid + C22966. C22972 + H2O <=> C22966 + Hexadecanoic acid (R12687, EC 3.-.-.-). Catalysed by GPI inositol-deacylase: PGAP1.
- C22966 => C22967. C22966 + H2O <=> C22967 + Unsaturated fatty acid (R13395, EC 3.1.1.-). Catalysed by post-GPI attachment to proteins factor 3: PGAP3.
- (GlcN)1 (Man)3 (EtN)2 (P)2 (protein)1 (Ino-P)1 => (GalNAc)1 (GlcN)1 (Man)3 (EtN)2 (P)2 (protein)1 (Ino-P)1. UDP-N-acetyl-D-galactosamine + G13046 <=> UDP + G13350 (R13390). Catalysed by post-GPI attachment to proteins factor 4: TMEM246 (101038294).
- (GalNAc)1 (GlcN)1 (Man)3 (EtN)2 (P)2 (protein)1 (Ino-P)1 => (Gal)1 (GalNAc)1 (GlcN)1 (Man)3 (EtN)2 (P)2 (protein)1 (Ino-P)1. UDP-D-galactose + G13350 <=> UDP + G13351 (R13391, EC 2.4.1.62). Catalysed by ganglioside galactosyltransferase: B3GALT4 (101045208).

Other genes on the map
- GPAA1 (101043292): GPI-anchor transamidase subunit GAA1 [K05289]
- PIGK (101031522): GPI-anchor transamidase subunit K [K05290]
- PIGS (101047902): GPI-anchor transamidase subunit S [K05291]
- PIGT (101049096): GPI-anchor transamidase subunit T [K05292]
- PIGU (101048539): GPI-anchor transamidase subunit U [K05293]

Modules complete in this genome
- GPI-anchor biosynthesis, core oligosaccharide (M00065)
- GPI-anchor remodeling (M00983)
